Selenocysteinyl-tRNA(Sec) biosynthesis in Streptomyces himalayensis subsp. aureolus

Class: Aminoacyl-tRNA biosynthesis. Proteins placed by automatic annotation (unreviewed entries).

Sub-pathway: L-seryl-tRNA(Sec) from L-serine and tRNA(Sec)
Step 1 of 1: serine--tRNA ligase (EC 6.1.1.11). Genes: serS (H1V43_16630, A0A7W2D1P1)
  tRNA(Sec) + L-serine + ATP = L-seryl-tRNA(Sec) + AMP + diphosphate + H(+) [RHEA:42580]
  tRNA(Ser) + L-serine + ATP = L-seryl-tRNA(Ser) + AMP + diphosphate + H(+) [RHEA:12292]
